MapMan bin: Amino acid metabolism > degradation > cysteine
Species: Petunia axillaris
Database: MapMan bin assignment (PLAZA 5.0)
Identifier: 4.2.6
Parent bin: Amino acid metabolism > degradation
Child terms with annotated genes: Amino acid metabolism > degradation > cysteine > mercaptopyruvate sulfurtransferase (2); Amino acid metabolism > degradation > cysteine > sulfur dioxygenase (2); Amino acid metabolism > degradation > cysteine > cysteine desulfhydrase (2)

Amino acid metabolism > degradation > cysteine > mercaptopyruvate sulfurtransferase (2):
Peaxi162Scf00006g00159 Peaxi162Scf00452g00333

Amino acid metabolism > degradation > cysteine > sulfur dioxygenase (2):
Peaxi162Scf00000g05119, Peaxi162Scf00111g00115

Amino acid metabolism > degradation > cysteine > cysteine desulfhydrase (2):
Peaxi162Scf00309g00093, Peaxi162Scf00071g00022
